N-acetylneuraminate metabolism in Mucilaginibacter hurinus

Class: Amino-sugar metabolism. Proteins placed by automatic annotation (unreviewed entries).

Member: N-acylneuraminate cytidylyltransferase (EC 2.7.7.43). Genes: DJ568_01975 (A0A367GT90)
  an N-acylneuraminate + CTP = a CMP-N-acyl-beta-neuraminate + diphosphate [RHEA:11344]
